Pathway: alpha-Linolenic acid metabolism - Anthonomus grandis grandis (boll weevil)
KEGG pathway agrg00592
Organism: Anthonomus grandis grandis (boll weevil) (Eukaryotes > Animals > Insects > Coleoptera)
Genes are placed on KEGG's reference pathway by orthology. The organism may not use every step.
Only part of this genome's gene assignments is listed here.
Class: Metabolism > Lipid metabolism

## Reactions
* (9S,13S,15Z)-12-Oxo-10,11-dihydrophyto-15-enoate => OPC8-CoA. ATP + (9S,13S,15Z)-12-Oxo-10,11-dihydrophyto-15-enoate + CoA <=> AMP + Diphosphate + OPC8-CoA (R07887, EC 6.2.1.-). Catalysed by OPC-8:0 CoA ligase 1: 126742704.
* OPC8-CoA => trans-2-Enoyl-OPC8-CoA. OPC8-CoA + FAD <=> trans-2-Enoyl-OPC8-CoA + FADH2 (R07888, EC 1.3.3.6). Catalysed by acyl-CoA oxidase: 126742330, 126742569, 126742570, 126746605, ACOX1 (126748613).
* OPC6-CoA => trans-2-Enoyl-OPC6-CoA. OPC6-CoA + FAD <=> trans-2-Enoyl-OPC6-CoA + FADH2 (R07892, EC 1.3.3.6). Catalysed by acyl-CoA oxidase: 126742330, 126742569, 126742570, 126746605, ACOX1.
* OPC4-CoA => trans-2-Enoyl-OPC4-CoA. OPC4-CoA + FAD <=> trans-2-Enoyl-OPC4-CoA + FADH2 (R07896, EC 1.3.3.6). Catalysed by acyl-CoA oxidase: 126742330, 126742569, 126742570, 126746605, ACOX1.
* Phosphatidylcholine => (9Z,12Z,15Z)-Octadecatrienoic acid. Phosphatidylcholine + H2O <=> 1-Acyl-sn-glycero-3-phosphocholine + (9Z,12Z,15Z)-Octadecatrienoic acid (R07859, EC 3.1.1.4). Catalysed by secretory phospholipase A2: 126733530, 126733790, 126736632; calcium-independent phospholipase A2: iPLA2-VIA (126739665).
